A KEGG organism pathway
Organism: Geobacillus genomosp. 3 (Prokaryotes > Bacteria > Bacilli > Geobacillus)
The steps and any description are KEGG's general ones. This genome's genes are matched to them by orthology.

## Reaction sequence 1
(1) Acetyl-CoA <=> Acetyl phosphate. Acetyl-CoA + Orthophosphate <=> CoA + Acetyl phosphate (R00230, EC 2.3.1.8). Catalysed by phosphate acetyltransferase: eutD (M493_17865); putative phosphotransacetylase: M493_04915.
(2) Acetyl phosphate <=> Acetate. ATP + Acetate <=> ADP + Acetyl phosphate (R00315, EC 2.7.2.1). Catalysed by acetate kinase: M493_14395.

## Further reactions
L-Glutamate => 2-Oxoglutarate. L-Glutamate + NAD+ + H2O <=> 2-Oxoglutarate + Ammonia + NADH + H+ (R00243, EC 1.4.1.2). Catalysed by glutamate dehydrogenase: M493_01650, M493_11530.
Taurine => 5-L-Glutamyl-taurine. (5-L-Glutamyl)-peptide + Taurine <=> Peptide + 5-L-Glutamyl-taurine (R01687, EC 2.3.2.2). Catalysed by gamma-glutamyltranspeptidase / glutathione hydrolase: M493_17445.
Taurine + Pyruvate <=> Sulfoacetaldehyde + L-Alanine (R05652, EC 2.6.1.77). Catalysed by taurine-pyruvate aminotransferase: M493_07270.
L-Alanine <=> Pyruvate. L-Alanine + NAD+ + H2O <=> Pyruvate + Ammonia + NADH + H+ (R00396, EC 1.4.1.1). Catalysed by alanine dehydrogenase: M493_14270, M493_18115.

This pathway is Taurine and hypotaurine metabolism - Geobacillus genomosp. 3.
KEGG pathway gjf00430
Class: Metabolism > Metabolism of other amino acids

## Modules complete in this genome
Phosphate acetyltransferase-acetate kinase pathway, acetyl-CoA => acetate (M00579)
